Organism: Salinimonas sediminis N102, genome GCF_003429285.1 (Gammaproteobacteria); 2 of 2 orthologous groups of one pathway present.

- AceA, Isocitrate lyase (COG2224; EC 4.1.3.1): D0Y50_RS13740 (WP_117317411.1, 531 aa)
- AceB, Malate synthase (COG2225; EC 2.3.3.9): D0Y50_RS13750 (WP_117317413.1, 724 aa)

Pathway or system: TCA cycle, glyoxylate bypass.
